Organism: Saccharum spontaneum
Source: MapMan bin assignment (PLAZA 5.0) (part 1 of 3)

Glycosylation (236):
Sspon.01G0001750-1A, Sspon.01G0001750-2B, Sspon.01G0001750-3D, Sspon.01G0004430-1A, Sspon.01G0004430-2C, Sspon.01G0004430-3D, Sspon.01G0007650-1A, Sspon.01G0007650-2B, Sspon.01G0008760-1A, Sspon.01G0008760-3D, Sspon.01G0022020-1A, Sspon.01G0022020-2B, Sspon.01G0022590-1A, Sspon.01G0022590-2C, Sspon.01G0022590-3D, Sspon.01G0029190-1A, Sspon.01G0029190-1P, Sspon.01G0030450-1A, Sspon.01G0030450-1P, Sspon.01G0030450-2B, Sspon.01G0030450-2P, Sspon.01G0030450-3D, Sspon.01G0031340-1A, Sspon.01G0031340-1P, Sspon.01G0031340-2D,
Sspon.01G0031350-2B, Sspon.01G0031470-1A, Sspon.01G0035610-1B, Sspon.01G0035610-2D, Sspon.01G0037380-1B, Sspon.01G0037380-2C, Sspon.01G0040730-1B, Sspon.01G0040730-2D, Sspon.01G0044250-1B, Sspon.01G0044250-3D, Sspon.01G0056050-1C, Sspon.01G0056050-2D, Sspon.01G0057160-1D, Sspon.01G0060850-1D, Sspon.02G0001680-1A, Sspon.02G0007540-1A, Sspon.02G0007540-3C, Sspon.02G0011790-3P, Sspon.02G0018050-1A, Sspon.02G0018050-2C, Sspon.02G0018050-3D, Sspon.02G0019560-1A, Sspon.02G0022810-1A, Sspon.02G0022810-1P, Sspon.02G0022810-2D,
Sspon.02G0022810-2P, Sspon.02G0029890-1A, Sspon.02G0029890-1P, Sspon.02G0029890-2B, Sspon.02G0029890-3C, Sspon.02G0029900-1A, Sspon.02G0029900-2C, Sspon.02G0031370-1A, Sspon.02G0031370-2B, Sspon.02G0031370-3D, Sspon.02G0032800-1B, Sspon.02G0032800-2C, Sspon.02G0032800-3D, Sspon.02G0034700-1B, Sspon.02G0034700-2C, Sspon.02G0039900-1B, Sspon.02G0039900-3D, Sspon.02G0041510-1B, Sspon.02G0041510-2C, Sspon.02G0041510-3D, Sspon.02G0044440-1B, Sspon.02G0044440-2C, Sspon.02G0044440-3D, Sspon.02G0046280-1C, Sspon.02G0046280-1P,
Sspon.02G0046660-1C, Sspon.02G0046660-2D, Sspon.03G0000440-2D, Sspon.03G0000580-1A, Sspon.03G0000580-2C, Sspon.03G0001500-1A, Sspon.03G0016620-1A, Sspon.03G0016620-1P, Sspon.03G0016620-2B, Sspon.03G0016620-3C, Sspon.03G0016620-4D, Sspon.03G0016780-1A, Sspon.03G0016780-1T, Sspon.03G0016780-2D, Sspon.03G0018490-1A, Sspon.03G0018490-2C, Sspon.03G0023730-1A, Sspon.03G0023730-2C, Sspon.03G0023740-1A, Sspon.03G0028300-1B, Sspon.03G0028300-2C, Sspon.03G0028930-1B, Sspon.03G0039370-1C, Sspon.03G0039800-1C, Sspon.03G0039800-2D,
Sspon.03G0043870-2D, Sspon.03G0045010-1D, Sspon.04G0001450-1A, Sspon.04G0001450-2B, Sspon.04G0001450-3C, Sspon.04G0001450-4D, Sspon.04G0012190-1A, Sspon.04G0012190-1T, Sspon.04G0012190-2B, Sspon.04G0012190-3C, Sspon.04G0012190-4D, Sspon.04G0012510-1A, Sspon.04G0012510-2B, Sspon.04G0012510-3C, Sspon.04G0017460-2B, Sspon.04G0017460-4D, Sspon.04G0018490-1A, Sspon.04G0018490-2B, Sspon.04G0018490-3C, Sspon.04G0018490-4D, Sspon.04G0025080-1B, Sspon.04G0025080-2C, Sspon.04G0028670-1B, Sspon.05G0000960-1A, Sspon.05G0000960-1P,
Sspon.05G0000960-2B, Sspon.05G0000960-3D, Sspon.05G0004380-1A, Sspon.05G0004380-2B, Sspon.05G0004380-3D, Sspon.05G0004910-1A, Sspon.05G0004910-2B, Sspon.05G0004910-3D, Sspon.05G0006020-1A, Sspon.05G0006020-1P, Sspon.05G0006020-2B, Sspon.05G0006020-3C, Sspon.05G0006020-4D, Sspon.05G0007580-1A, Sspon.05G0007580-2B, Sspon.05G0007580-3D, Sspon.05G0011750-1A, Sspon.05G0011750-2C, Sspon.05G0011750-3D, Sspon.05G0031370-1C, Sspon.05G0031370-2D, Sspon.06G0001490-1A, Sspon.06G0001490-2B, Sspon.06G0001490-3C, Sspon.06G0001490-4D,
Sspon.06G0004370-1A, Sspon.06G0004370-1P, Sspon.06G0004370-2B, Sspon.06G0004370-3C, Sspon.06G0004370-4D, Sspon.06G0004870-1A, Sspon.06G0004870-1P, Sspon.06G0004870-2B, Sspon.06G0004870-3C, Sspon.06G0006940-1A, Sspon.06G0006940-2B, Sspon.06G0006940-3C, Sspon.06G0006940-4D, Sspon.06G0012000-1A, Sspon.06G0012000-2B, Sspon.06G0012000-3C, Sspon.06G0012140-1A, Sspon.06G0012140-2D, Sspon.06G0013050-2C, Sspon.06G0022730-1B, Sspon.07G0001890-1A, Sspon.07G0001890-1P, Sspon.07G0001890-2B, Sspon.07G0001890-3C, Sspon.07G0001890-4D,
Sspon.07G0002430-2B, Sspon.07G0002430-3D, Sspon.07G0006300-1A, Sspon.07G0006300-2C, Sspon.07G0007900-1A, Sspon.07G0007900-2B, Sspon.07G0007900-3C, Sspon.07G0008940-1A, Sspon.07G0008940-2B, Sspon.07G0008940-3C, Sspon.07G0008940-4D, Sspon.07G0015160-1T, Sspon.07G0015160-2B, Sspon.07G0015160-3C, Sspon.07G0015160-4D, Sspon.07G0017530-1A, Sspon.07G0017530-3C, Sspon.07G0017530-4D, Sspon.07G0018810-1A, Sspon.07G0018810-2B, Sspon.07G0019310-1A, Sspon.07G0019310-2B, Sspon.07G0019310-3C, Sspon.07G0019310-4D, Sspon.07G0019410-1A,
Sspon.07G0019410-1P, Sspon.07G0019410-2C, Sspon.07G0022540-1B, Sspon.07G0022540-2D, Sspon.07G0023340-1B, Sspon.07G0029380-1B, Sspon.07G0029390-1B, Sspon.07G0031120-1C, Sspon.07G0031120-1P, Sspon.07G0031120-2D, Sspon.08G0009460-1A, Sspon.08G0009460-2B, Sspon.08G0009680-1A, Sspon.08G0009680-1P, Sspon.08G0009680-2B, Sspon.08G0009680-3C, Sspon.08G0009690-1A, Sspon.08G0009690-1P, Sspon.08G0009690-2B, Sspon.08G0009700-1A, Sspon.08G0009700-1P, Sspon.08G0009700-2B, Sspon.08G0009710-1A, Sspon.08G0009710-2B, Sspon.08G0010820-1A,
Sspon.08G0010820-2B, Sspon.08G0010820-3D, Sspon.08G0011140-1P, Sspon.08G0011140-2B, Sspon.08G0011140-3C, Sspon.08G0017150-2B, Sspon.08G0017150-3D, Sspon.08G0022990-1B, Sspon.08G0022990-2D, Sspon.08G0030600-1D, Sspon.08G0030610-1D

Methylation (14):
Sspon.05G0003910-1A, Sspon.05G0003910-2B, Sspon.05G0003910-3C, Sspon.05G0023370-3D, Sspon.06G0011200-1A, Sspon.06G0011200-2B, Sspon.06G0011200-3D, Sspon.08G0013140-1A, Sspon.08G0013140-2B, Sspon.08G0013140-3D, Sspon.08G0015580-1A, Sspon.08G0015580-1P, Sspon.08G0015580-1T, Sspon.08G0015580-2D

Targeting peptide maturation (130):
Sspon.01G0024540-2C, Sspon.04G0003960-1A, Sspon.01G0006110-2P, Sspon.07G0019190-1A, Sspon.04G0020360-2B, Sspon.01G0024540-3D, Sspon.03G0031500-1B, Sspon.06G0017290-3D, Sspon.03G0022790-2B, Sspon.07G0003890-2B, Sspon.05G0010590-3D, Sspon.05G0008520-1A, Sspon.03G0019540-2D, Sspon.01G0026250-2B, Sspon.04G0002780-4D, Sspon.05G0027460-1B, Sspon.01G0044710-1B, Sspon.04G0022260-1B, Sspon.01G0057110-1C, Sspon.07G0009110-2B, Sspon.03G0009640-3C, Sspon.02G0028730-3D, Sspon.01G0023120-4D, Sspon.03G0035850-1B, Sspon.04G0002830-1A,
Sspon.08G0014050-3D, Sspon.07G0003890-1A, Sspon.03G0020330-2B, Sspon.01G0028800-3C, Sspon.02G0008220-2B, Sspon.01G0028800-2B, Sspon.07G0019190-2B, Sspon.01G0050770-1C, Sspon.03G0009640-4D, Sspon.08G0005510-1A, Sspon.01G0044710-3D, Sspon.03G0016640-1A, Sspon.05G0008260-2B, Sspon.01G0024540-1A, Sspon.01G0030140-2D, Sspon.01G0028810-1A, Sspon.03G0010060-1A, Sspon.05G0008260-1P, Sspon.05G0000050-2D, Sspon.05G0008260-3C, Sspon.01G0026250-3D, Sspon.05G0000050-1A, Sspon.01G0006110-1P, Sspon.07G0024440-2C, Sspon.04G0027380-1B,
Sspon.01G0026250-1A, Sspon.03G0020330-3D, Sspon.06G0004450-1A, Sspon.03G0019540-1A, Sspon.04G0013640-1P, Sspon.01G0023120-1P, Sspon.02G0013500-1A, Sspon.01G0023120-2B, Sspon.04G0027380-2D, Sspon.01G0023120-3C, Sspon.04G0000470-1A, Sspon.04G0000880-2C, Sspon.03G0010060-2D, Sspon.04G0030390-2D, Sspon.07G0024440-1B, Sspon.03G0020330-1A, Sspon.05G0010590-2B, Sspon.04G0030390-1P, Sspon.07G0003890-3D, Sspon.03G0022830-2B, Sspon.07G0019190-3D, Sspon.05G0008260-1A, Sspon.02G0013500-3D, Sspon.08G0014050-1A, Sspon.02G0008220-4D,
Sspon.01G0006110-3D, Sspon.04G0003960-2B, Sspon.06G0004450-2B, Sspon.04G0013640-2B, Sspon.08G0005510-2B, Sspon.01G0030140-1A, Sspon.04G0030390-1C, Sspon.04G0022240-1B, Sspon.02G0028730-2B, Sspon.03G0022790-1A, Sspon.06G0017290-1A, Sspon.06G0004450-4D, Sspon.06G0004450-3C, Sspon.04G0000470-2C, Sspon.05G0008520-4D, Sspon.05G0034040-1C, Sspon.04G0002780-1A, Sspon.04G0000470-3D, Sspon.07G0009110-3D, Sspon.03G0020330-1T, Sspon.08G0005510-3C, Sspon.08G0014050-2B, Sspon.03G0026040-2D, Sspon.08G0003350-4D, Sspon.01G0023120-1A,
Sspon.04G0021740-1B, Sspon.03G0022790-3C, Sspon.01G0028800-1A, Sspon.04G0000880-3D, Sspon.06G0004450-1P, Sspon.01G0006110-1A, Sspon.03G0031500-2D, Sspon.05G0008260-1T, Sspon.02G0028730-1A, Sspon.01G0028800-1P, Sspon.05G0032720-1C, Sspon.05G0027460-1P, Sspon.03G0009640-2B, Sspon.05G0008520-2B, Sspon.03G0026040-1B, Sspon.02G0008220-3C, Sspon.05G0010590-1A, Sspon.07G0009110-1A, Sspon.04G0026480-2D, Sspon.02G0008220-1A, Sspon.08G0009040-1A, Sspon.04G0026480-1B, Sspon.04G0013640-3C, Sspon.03G0016640-2C, Sspon.08G0003350-3C,
Sspon.02G0013500-2B, Sspon.02G0013500-1P, Sspon.05G0008520-3C, Sspon.06G0017290-2B, Sspon.01G0044710-2C

Cysteine disulfide formation (52):
Sspon.02G0013190-1A, Sspon.05G0038140-1D, Sspon.05G0010090-4D, Sspon.05G0011220-1A, Sspon.05G0024420-2C, Sspon.04G0010490-2B, Sspon.05G0024420-1B, Sspon.08G0014060-1A, Sspon.05G0010090-3C, Sspon.03G0014720-5P, Sspon.05G0010090-1A, Sspon.07G0002650-2B, Sspon.04G0010490-1A, Sspon.01G0035750-1B, Sspon.01G0046650-1B, Sspon.03G0014720-2B, Sspon.01G0037790-2C, Sspon.05G0017460-4D, Sspon.05G0011220-3D, Sspon.05G0024420-3D, Sspon.05G0032900-1C, Sspon.04G0010490-3C, Sspon.02G0013190-4D, Sspon.03G0014720-3C, Sspon.01G0037790-1P,
Sspon.01G0035750-1P, Sspon.01G0046650-2D, Sspon.05G0011220-1P, Sspon.02G0013570-2B, Sspon.02G0013570-3D, Sspon.03G0014720-1P, Sspon.03G0014720-4D, Sspon.04G0021200-1A, Sspon.01G0001870-2B, Sspon.08G0014060-2B, Sspon.07G0002650-3C, Sspon.05G0010090-2B, Sspon.01G0001870-3D, Sspon.03G0014720-2P, Sspon.01G0035750-2P, Sspon.04G0010490-4D, Sspon.03G0014720-3P, Sspon.01G0037790-1B, Sspon.05G0017460-1A, Sspon.07G0002650-4D, Sspon.02G0013570-1A, Sspon.07G0002650-1A, Sspon.05G0011060-1A, Sspon.03G0014720-1A, Sspon.03G0014720-4P,
Sspon.05G0011220-2C, Sspon.01G0001870-1A

Folding (158):
Sspon.06G0007050-2B, Sspon.08G0004250-2B, Sspon.01G0047450-1B, Sspon.07G0006410-1A, Sspon.05G0025570-3D, Sspon.04G0020330-3D, Sspon.07G0016410-2P, Sspon.08G0000110-2B, Sspon.07G0016410-1A, Sspon.03G0039290-1C, Sspon.06G0001220-1A, Sspon.03G0034590-1B, Sspon.03G0012620-1A, Sspon.04G0003270-1A, Sspon.06G0004360-2B, Sspon.06G0001220-2B, Sspon.01G0010450-1P, Sspon.04G0015360-4D, Sspon.06G0002460-1P, Sspon.08G0016430-2B, Sspon.08G0004250-1P, Sspon.04G0011250-1A, Sspon.06G0004360-2P, Sspon.01G0010450-2B, Sspon.02G0000720-3D,
Sspon.01G0047450-1P, Sspon.02G0009120-2B, Sspon.08G0017570-1B, Sspon.07G0016410-1P, Sspon.08G0017570-1P, Sspon.04G0015620-2B, Sspon.04G0003270-3C, Sspon.08G0000110-3C, Sspon.07G0016410-3C, Sspon.02G0023190-1P, Sspon.02G0017270-1P, Sspon.07G0006410-3D, Sspon.07G0016410-4D, Sspon.06G0001220-3C, Sspon.06G0004310-1A, Sspon.02G0023190-2C, Sspon.05G0015660-3C, Sspon.06G0004360-1P, Sspon.06G0002460-2B, Sspon.04G0012170-1A, Sspon.06G0004360-3C, Sspon.04G0017440-4D, Sspon.04G0012170-3C, Sspon.06G0007050-1A, Sspon.02G0005110-2B,
Sspon.04G0020330-2C, Sspon.08G0016430-3D, Sspon.05G0026700-2C, Sspon.02G0023480-2B, Sspon.02G0039790-1B, Sspon.04G0037320-1D, Sspon.08G0011560-2B, Sspon.07G0028620-1B, Sspon.07G0017610-3D, Sspon.08G0004250-3C, Sspon.02G0009120-3C, Sspon.04G0017440-1A, Sspon.08G0004250-1A, Sspon.04G0015620-1A, Sspon.05G0015520-1A, Sspon.06G0002460-4D, Sspon.05G0001880-2B, Sspon.08G0011560-3D, Sspon.06G0002490-1A, Sspon.07G0017610-2B, Sspon.02G0011030-3D, Sspon.02G0011030-2B, Sspon.02G0023480-1A, Sspon.04G0022170-1P, Sspon.01G0010450-1T,
Sspon.03G0034590-2C, Sspon.02G0023480-1T, Sspon.02G0014820-3C, Sspon.04G0012170-4D, Sspon.06G0005480-1A, Sspon.04G0011250-2D, Sspon.04G0003270-2B, Sspon.05G0001880-1A, Sspon.02G0005110-3D, Sspon.02G0007370-1A, Sspon.06G0002460-3C, Sspon.05G0025570-2C, Sspon.07G0034880-1C, Sspon.03G0016190-2D, Sspon.02G0000720-2C, Sspon.05G0030010-1B, Sspon.06G0005480-3D, Sspon.05G0030010-2D, Sspon.07G0016410-2B, Sspon.03G0013180-1A, Sspon.08G0000110-1T, Sspon.04G0022250-1B, Sspon.08G0017570-2P, Sspon.03G0039290-2D, Sspon.02G0017270-4D,
Sspon.02G0017270-1A, Sspon.04G0022250-2C, Sspon.05G0026700-1B, Sspon.01G0005570-1A, Sspon.01G0047450-2P, Sspon.04G0015360-3C, Sspon.02G0023190-3D, Sspon.02G0014820-2B, Sspon.02G0039790-2C, Sspon.03G0012620-2C, Sspon.08G0017570-3D, Sspon.05G0025570-1T, Sspon.04G0016470-1A, Sspon.03G0016190-1A, Sspon.07G0006410-2B, Sspon.01G0047450-2D, Sspon.04G0017440-2B, Sspon.08G0011560-1A, Sspon.06G0004310-2C, Sspon.04G0012170-2B, Sspon.01G0010450-1A, Sspon.01G0010450-4D, Sspon.04G0022170-1B, Sspon.05G0034150-1C, Sspon.01G0054250-1C,
Sspon.08G0004250-4D, Sspon.05G0015660-2B, Sspon.01G0054250-2D, Sspon.06G0007050-4D, Sspon.02G0000720-1A, Sspon.06G0002460-1A, Sspon.05G0025570-1B, Sspon.02G0023190-1A, Sspon.06G0004360-1A, Sspon.02G0017270-2B, Sspon.02G0014820-1A, Sspon.06G0007050-3C, Sspon.02G0007370-2C, Sspon.07G0017600-1A, Sspon.03G0034590-1P, Sspon.01G0056790-1C, Sspon.01G0010450-3C, Sspon.04G0020330-1A, Sspon.03G0013180-3C, Sspon.04G0022170-2D, Sspon.03G0013180-2B, Sspon.01G0056790-2D, Sspon.07G0006410-1T, Sspon.02G0011040-1A, Sspon.04G0016470-2B,
Sspon.08G0027850-1D, Sspon.02G0009120-1A, Sspon.08G0016430-1A, Sspon.04G0015620-3C, Sspon.02G0017270-3C, Sspon.06G0002460-1T, Sspon.04G0017440-3C, Sspon.08G0017570-2C

Acetylation (30):
Sspon.01G0046750-1T, Sspon.01G0046750-2C, Sspon.03G0011560-1A, Sspon.03G0011560-2B, Sspon.03G0011560-3C, Sspon.03G0011560-4D, Sspon.03G0032500-1B, Sspon.04G0001330-1A, Sspon.04G0001330-2B, Sspon.04G0001330-3D, Sspon.04G0005760-1A, Sspon.04G0005760-1P, Sspon.04G0005760-2B, Sspon.04G0024060-1B, Sspon.04G0024060-2D, Sspon.05G0022730-2D, Sspon.05G0022740-1T, Sspon.05G0022740-2C, Sspon.06G0010690-1A, Sspon.06G0010690-2B, Sspon.06G0010690-3C, Sspon.06G0010690-4D, Sspon.06G0014660-1A, Sspon.06G0014660-1P, Sspon.06G0014660-2C,
Sspon.06G0014660-3D, Sspon.07G0010220-1A, Sspon.07G0010220-1P, Sspon.07G0010220-2B, Sspon.07G0010220-3C

Lipidation (93):
Sspon.03G0017610-2B, Sspon.04G0009610-1T, Sspon.03G0022490-2C, Sspon.05G0008830-1A, Sspon.01G0001760-1A, Sspon.01G0013720-2C, Sspon.04G0009610-2C, Sspon.03G0020470-1P, Sspon.05G0000730-2D, Sspon.01G0013720-1A, Sspon.05G0011550-4D, Sspon.03G0031520-2D, Sspon.03G0022490-1A, Sspon.04G0016690-1A, Sspon.02G0041450-1B, Sspon.04G0031730-1C, Sspon.04G0015520-4D, Sspon.02G0010260-2B, Sspon.02G0019000-1A, Sspon.04G0016690-3C, Sspon.03G0021560-2D, Sspon.06G0024470-1P, Sspon.03G0020470-1A, Sspon.03G0045950-1D, Sspon.04G0005970-3C,
Sspon.03G0017610-3D, Sspon.07G0025840-1B, Sspon.04G0009610-3D, Sspon.04G0024450-3D, Sspon.03G0023580-2C, Sspon.07G0025840-1T, Sspon.05G0008830-3D, Sspon.05G0011550-1A, Sspon.03G0031530-2D, Sspon.06G0024470-2D, Sspon.04G0029940-3D, Sspon.03G0013740-2B, Sspon.05G0025480-1P, Sspon.04G0013580-2B, Sspon.03G0027020-2D, Sspon.03G0023580-3D, Sspon.07G0025840-2D, Sspon.01G0034450-1B, Sspon.04G0015520-2B, Sspon.01G0001760-4D, Sspon.03G0023580-1A, Sspon.04G0024450-2C, Sspon.03G0020470-2B, Sspon.04G0016690-3P, Sspon.06G0034630-1D,
Sspon.04G0022070-1B, Sspon.01G0013720-1P, Sspon.05G0011550-3C, Sspon.02G0054000-1C, Sspon.03G0027020-1B, Sspon.05G0025480-1B, Sspon.02G0010260-1T, Sspon.01G0034450-1P, Sspon.03G0020470-3C, Sspon.05G0000730-1A, Sspon.03G0013740-3C, Sspon.06G0015280-1A, Sspon.05G0000760-2D, Sspon.03G0022490-3D, Sspon.04G0009610-1A, Sspon.03G0020470-4D, Sspon.02G0019000-2D, Sspon.03G0017610-1A, Sspon.01G0034450-2C, Sspon.03G0017610-1T, Sspon.06G0015280-4D, Sspon.04G0029940-2C, Sspon.03G0013740-1A, Sspon.06G0015280-3C, Sspon.02G0020980-1A,
Sspon.03G0031530-1B, Sspon.05G0000760-1A, Sspon.02G0010260-1P, Sspon.05G0025480-3D, Sspon.04G0024450-1B, Sspon.04G0029940-1B, Sspon.05G0025480-2C, Sspon.04G0005970-1A, Sspon.05G0008830-1P, Sspon.04G0005970-2B, Sspon.02G0020980-2B, Sspon.04G0013580-1A, Sspon.04G0016690-4D, Sspon.06G0024470-1B, Sspon.02G0054000-2D, Sspon.05G0011550-2B, Sspon.04G0016690-2B, Sspon.03G0013740-1P

Phosphorylation (2761):
Sspon.01G0000740-1A, Sspon.01G0000740-2B, Sspon.01G0000740-3D, Sspon.01G0000790-1A, Sspon.01G0000790-2B, Sspon.01G0000790-3C, Sspon.01G0000790-4D, Sspon.01G0000800-2C, Sspon.01G0001070-2B, Sspon.01G0001070-3C, Sspon.01G0001080-1A, Sspon.01G0001080-2D, Sspon.01G0001240-1A, Sspon.01G0001240-1P, Sspon.01G0001420-4D, Sspon.01G0001510-1A, Sspon.01G0001510-2B, Sspon.01G0001510-3C, Sspon.01G0001510-4D, Sspon.01G0001600-1A, Sspon.01G0001600-2D, Sspon.01G0001660-1A, Sspon.01G0001730-1A, Sspon.01G0001730-1P, Sspon.01G0001730-2B,
Sspon.01G0002130-1A, Sspon.01G0002130-2B, Sspon.01G0002210-1A, Sspon.01G0002210-2C, Sspon.01G0002590-3C, Sspon.01G0002590-4D, Sspon.01G0002820-1T, Sspon.01G0002820-2B, Sspon.01G0002820-4D, Sspon.01G0003380-1A, Sspon.01G0003380-1P, Sspon.01G0003380-3C, Sspon.01G0003430-1A, Sspon.01G0003430-2B, Sspon.01G0004620-1A, Sspon.01G0004620-3D, Sspon.01G0005910-1A, Sspon.01G0005910-1P, Sspon.01G0005910-1T, Sspon.01G0005910-2B, Sspon.01G0006410-3C, Sspon.01G0006660-1A, Sspon.01G0006880-1A, Sspon.01G0006880-1T, Sspon.01G0006880-2C,
Sspon.01G0007220-1A, Sspon.01G0007220-2C, Sspon.01G0007220-3D, Sspon.01G0007390-2B, Sspon.01G0007740-1A, Sspon.01G0007740-3D, Sspon.01G0007840-1A, Sspon.01G0007840-1P, Sspon.01G0007840-2D, Sspon.01G0007850-1A, Sspon.01G0007980-1A, Sspon.01G0007980-1P, Sspon.01G0007980-2C, Sspon.01G0007980-3D, Sspon.01G0008560-2B, Sspon.01G0008950-1A, Sspon.01G0008950-1P, Sspon.01G0008950-2B, Sspon.01G0008950-3D, Sspon.01G0008980-1A, Sspon.01G0008980-1P, Sspon.01G0008980-2B, Sspon.01G0008980-3D, Sspon.01G0009000-1A, Sspon.01G0009000-1P,
Sspon.01G0009000-2B, Sspon.01G0009000-3C, Sspon.01G0009000-3P, Sspon.01G0009000-4D, Sspon.01G0009060-1A, Sspon.01G0009060-1P, Sspon.01G0009060-2B, Sspon.01G0009060-3C, Sspon.01G0009060-4D, Sspon.01G0009160-1A, Sspon.01G0009160-2C, Sspon.01G0009160-3D, Sspon.01G0009190-1A, Sspon.01G0009190-2B, Sspon.01G0009190-3D, Sspon.01G0009200-3D, Sspon.01G0009470-1A, Sspon.01G0009520-1A, Sspon.01G0009520-1P, Sspon.01G0009520-2D, Sspon.01G0010490-1A, Sspon.01G0010490-1P, Sspon.01G0010490-2B, Sspon.01G0010490-2P, Sspon.01G0010490-3C,
Sspon.01G0010490-3P, Sspon.01G0010660-1A, Sspon.01G0010660-2B, Sspon.01G0010660-3C, Sspon.01G0010660-4D, Sspon.01G0011040-1A, Sspon.01G0011260-1A, Sspon.01G0011360-1A, Sspon.01G0011360-1P, Sspon.01G0011360-2B, Sspon.01G0011360-3C, Sspon.01G0011360-4D, Sspon.01G0011670-1A, Sspon.01G0011670-2B, Sspon.01G0011670-3C, Sspon.01G0011780-1A, Sspon.01G0011790-1A, Sspon.01G0012070-1A, Sspon.01G0012660-1A, Sspon.01G0012660-3D, Sspon.01G0013460-1A, Sspon.01G0013460-2B, Sspon.01G0013460-3C, Sspon.01G0013460-4D, Sspon.01G0013470-1A,
Sspon.01G0013700-1A, Sspon.01G0013700-2C, Sspon.01G0013700-3D, Sspon.01G0013770-1A, Sspon.01G0013770-3D, Sspon.01G0013840-1A, Sspon.01G0013840-2B, Sspon.01G0013840-3C, Sspon.01G0013840-4D, Sspon.01G0013950-3D, Sspon.01G0014230-1A, Sspon.01G0014230-2C, Sspon.01G0014230-3D, Sspon.01G0014400-1A, Sspon.01G0014400-1P, Sspon.01G0014510-2C, Sspon.01G0014640-1A, Sspon.01G0014640-2C, Sspon.01G0014710-1A, Sspon.01G0014710-2B, Sspon.01G0014710-3C, Sspon.01G0014770-2C, Sspon.01G0014770-3D, Sspon.01G0014780-1A, Sspon.01G0014780-2B,
Sspon.01G0014780-3C, Sspon.01G0014780-4D, Sspon.01G0015050-1A, Sspon.01G0015050-2C, Sspon.01G0015300-1A, Sspon.01G0015300-2B, Sspon.01G0015600-1A, Sspon.01G0015600-3D, Sspon.01G0015620-1A, Sspon.01G0015620-3C, Sspon.01G0015620-4D, Sspon.01G0015790-1A, Sspon.01G0015790-2C, Sspon.01G0015850-4D, Sspon.01G0015950-1A, Sspon.01G0015950-3C, Sspon.01G0016580-1A, Sspon.01G0016580-2B, Sspon.01G0016580-3D, Sspon.01G0017190-1A, Sspon.01G0017190-1T, Sspon.01G0017190-3C, Sspon.01G0017190-4D, Sspon.01G0017340-2B, Sspon.01G0017370-1A,
Sspon.01G0017620-2B, Sspon.01G0017620-2P, Sspon.01G0017620-4D, Sspon.01G0017630-1A, Sspon.01G0017760-1P, Sspon.01G0017760-2B, Sspon.01G0017760-3C, Sspon.01G0017760-4D, Sspon.01G0017830-2B, Sspon.01G0018400-3D, Sspon.01G0018410-2C, Sspon.01G0018430-1A, Sspon.01G0018430-2B, Sspon.01G0018430-3C, Sspon.01G0018430-4D, Sspon.01G0018690-2B, Sspon.01G0018730-1A, Sspon.01G0018730-1P, Sspon.01G0018730-2B, Sspon.01G0018730-3C, Sspon.01G0018730-4D, Sspon.01G0018740-1A, Sspon.01G0018740-2B, Sspon.01G0018740-3D, Sspon.01G0018760-1A,
Sspon.01G0018760-2B, Sspon.01G0018760-3D, Sspon.01G0019340-1A, Sspon.01G0019340-1P, Sspon.01G0019340-2B, Sspon.01G0019360-1A, Sspon.01G0019360-2C, Sspon.01G0019360-3D, Sspon.01G0019740-1A, Sspon.01G0019740-2C, Sspon.01G0020370-1A, Sspon.01G0020370-2B, Sspon.01G0020410-1A, Sspon.01G0020410-2C, Sspon.01G0020410-3D, Sspon.01G0021200-1A, Sspon.01G0021200-2B, Sspon.01G0021200-3C, Sspon.01G0021220-1A, Sspon.01G0021220-2B, Sspon.01G0021310-1A, Sspon.01G0021310-1P, Sspon.01G0021310-2C, Sspon.01G0021560-1A, Sspon.01G0021560-2B,
Sspon.01G0021560-3C, Sspon.01G0021560-4D, Sspon.01G0022640-1A, Sspon.01G0022640-1T, Sspon.01G0022640-2B, Sspon.01G0022800-1A, Sspon.01G0023360-1A, Sspon.01G0023360-1P, Sspon.01G0024460-1A, Sspon.01G0024460-2B, Sspon.01G0024460-3D, Sspon.01G0025090-1P, Sspon.01G0025090-2B, Sspon.01G0025390-1A, Sspon.01G0025390-1P, Sspon.01G0025390-3D, Sspon.01G0025780-2B, Sspon.01G0025780-3C, Sspon.01G0025890-2B, Sspon.01G0025890-3C, Sspon.01G0025890-4D, Sspon.01G0025910-1A, Sspon.01G0025910-3C, Sspon.01G0025910-4D, Sspon.01G0026640-1A,
Sspon.01G0026690-1A, Sspon.01G0026690-1P, Sspon.01G0026750-1A, Sspon.01G0026750-1P, Sspon.01G0026750-2B, Sspon.01G0026750-3C, Sspon.01G0026770-1A, Sspon.01G0026770-2C, Sspon.01G0026770-3D, Sspon.01G0026920-1A, Sspon.01G0026920-1T, Sspon.01G0026920-2D, Sspon.01G0026940-1A, Sspon.01G0027230-1A, Sspon.01G0027230-2C, Sspon.01G0027240-1A, Sspon.01G0027240-2B, Sspon.01G0027330-1A, Sspon.01G0027330-2B, Sspon.01G0027330-3C, Sspon.01G0027330-4D, Sspon.01G0027360-2B, Sspon.01G0027360-4D, Sspon.01G0027600-1A, Sspon.01G0027600-1P,
Sspon.01G0027600-2B, Sspon.01G0027600-3D, Sspon.01G0027830-1A, Sspon.01G0027830-2B, Sspon.01G0028480-1A, Sspon.01G0028480-2B, Sspon.01G0028510-1A, Sspon.01G0028510-1P, Sspon.01G0028510-2B, Sspon.01G0028590-1A, Sspon.01G0028590-1P, Sspon.01G0028590-2B, Sspon.01G0028590-3D, Sspon.01G0028760-1A, Sspon.01G0028760-2B, Sspon.01G0028760-3D, Sspon.01G0028790-1A, Sspon.01G0028790-1P, Sspon.01G0028970-1A, Sspon.01G0028970-1P, Sspon.01G0028970-2B, Sspon.01G0028970-2P, Sspon.01G0028970-3C, Sspon.01G0028970-3P, Sspon.01G0028980-1A,
Sspon.01G0028980-3D, Sspon.01G0029010-2D, Sspon.01G0029040-1A, Sspon.01G0029040-1P, Sspon.01G0029040-2B, Sspon.01G0029040-2P, Sspon.01G0029040-3C, Sspon.01G0029040-4D, Sspon.01G0029220-1A, Sspon.01G0029220-1P, Sspon.01G0029220-2B, Sspon.01G0029900-1A, Sspon.01G0029900-1P, Sspon.01G0029900-2P, Sspon.01G0030380-1A, Sspon.01G0030380-1P, Sspon.01G0030380-3D, Sspon.01G0030520-1A, Sspon.01G0030520-1P, Sspon.01G0030520-2D, Sspon.01G0030900-1A, Sspon.01G0030900-3D, Sspon.01G0031010-1A, Sspon.01G0031010-2B, Sspon.01G0031010-3D,
Sspon.01G0031330-1A, Sspon.01G0031330-1P, Sspon.01G0031330-3D, Sspon.01G0031330-5P, Sspon.01G0031360-1A, Sspon.01G0031370-1T, Sspon.01G0031450-1A, Sspon.01G0031450-2B, Sspon.01G0031450-3D, Sspon.01G0031780-1A, Sspon.01G0031780-2B, Sspon.01G0031780-3D, Sspon.01G0032100-1A, Sspon.01G0032230-1A, Sspon.01G0032230-2B, Sspon.01G0032230-3D, Sspon.01G0032570-1A, Sspon.01G0032570-1P, Sspon.01G0032570-2D, Sspon.01G0032570-2P, Sspon.01G0032680-1A, Sspon.01G0033510-1A, Sspon.01G0033510-1P, Sspon.01G0033510-2D, Sspon.01G0033830-1A,
Sspon.01G0033830-3C, Sspon.01G0033830-4D, Sspon.01G0033910-1A, Sspon.01G0033910-2D, Sspon.01G0034400-1B, Sspon.01G0034400-2D, Sspon.01G0034420-2C, Sspon.01G0034590-1B, Sspon.01G0034590-2C, Sspon.01G0034590-3D, Sspon.01G0034690-1B, Sspon.01G0034690-2C, Sspon.01G0035250-1B, Sspon.01G0036260-1B, Sspon.01G0036260-2C, Sspon.01G0036480-1B, Sspon.01G0036660-1P, Sspon.01G0037620-1T, Sspon.01G0037620-2D, Sspon.01G0037960-1B, Sspon.01G0038010-1B, Sspon.01G0038010-1P, Sspon.01G0038010-2D, Sspon.01G0038530-1B, Sspon.01G0038550-1B,
Sspon.01G0038850-1B, Sspon.01G0038850-2D, Sspon.01G0039020-1B, Sspon.01G0039020-2C, Sspon.01G0039160-1P, Sspon.01G0039160-2C, Sspon.01G0039160-2P, Sspon.01G0039160-3D, Sspon.01G0039560-1B, Sspon.01G0039840-1B, Sspon.01G0040020-1B, Sspon.01G0040480-1B, Sspon.01G0040950-1B, Sspon.01G0040950-1P, Sspon.01G0040950-2C, Sspon.01G0040950-3D, Sspon.01G0040990-2C, Sspon.01G0040990-3D, Sspon.01G0041030-1B, Sspon.01G0041030-2C, Sspon.01G0041060-1B, Sspon.01G0041060-2C, Sspon.01G0041060-3D, Sspon.01G0041150-1B, Sspon.01G0041150-2C,
Sspon.01G0041150-3D, Sspon.01G0041400-1B, Sspon.01G0041540-1B, Sspon.01G0041610-1B, Sspon.01G0041640-2D, Sspon.01G0042270-1B, Sspon.01G0042270-1P, Sspon.01G0042350-1B, Sspon.01G0042350-2D, Sspon.01G0042620-1B, Sspon.01G0042620-2C, Sspon.01G0042620-3D, Sspon.01G0043260-1B, Sspon.01G0043260-2D, Sspon.01G0043700-2C, Sspon.01G0043830-1B, Sspon.01G0043830-2C, Sspon.01G0043830-3D, Sspon.01G0045600-1B, Sspon.01G0045600-2C, Sspon.01G0045600-3D, Sspon.01G0045610-2C, Sspon.01G0045720-1B, Sspon.01G0045990-1B, Sspon.01G0046050-1B,
Sspon.01G0046050-2D, Sspon.01G0046270-1B, Sspon.01G0046270-2D, Sspon.01G0046280-1B, Sspon.01G0046280-2D, Sspon.01G0047740-2D, Sspon.01G0048020-1B, Sspon.01G0048020-1P, Sspon.01G0048020-2D, Sspon.01G0048230-1B, Sspon.01G0048730-1B, Sspon.01G0048730-2D, Sspon.01G0049000-1B, Sspon.01G0049430-1B, Sspon.01G0049430-2D, Sspon.01G0049490-1B, Sspon.01G0049490-1P, Sspon.01G0049490-2D, Sspon.01G0049490-2P, Sspon.01G0049800-1B, Sspon.01G0049800-2D, Sspon.01G0050050-1B, Sspon.01G0050110-1B, Sspon.01G0050190-1B, Sspon.01G0050220-1B,
Sspon.01G0050220-2C, Sspon.01G0050660-1C, Sspon.01G0050660-2D, Sspon.01G0051070-1C, Sspon.01G0051900-2D, Sspon.01G0051910-1C, Sspon.01G0051910-1P, Sspon.01G0051920-1C, Sspon.01G0052190-1C, Sspon.01G0052190-1P, Sspon.01G0052190-2D, Sspon.01G0052290-1C, Sspon.01G0052290-1P, Sspon.01G0052290-2D, Sspon.01G0052310-1C, Sspon.01G0052310-1T, Sspon.01G0052310-2D, Sspon.01G0052720-1C, Sspon.01G0052740-1C, Sspon.01G0052740-2D, Sspon.01G0054010-1C, Sspon.01G0054010-2D, Sspon.01G0054680-1C, Sspon.01G0054680-2D, Sspon.01G0054800-1C

MapMan bin: Protein modification
Identifier: 18
Child terms with annotated genes: Protein modification > glycosylation (236); Protein modification > methylation (14); Protein modification > targeting peptide maturation (130); Protein modification > cysteine disulfide formation (52); Protein modification > protein folding (158); Protein modification > acetylation (30); Protein modification > lipidation (93); Protein modification > phosphorylation (2761); Protein modification > ADP-ribosylation (12); Protein modification > tyrosine sulfation (6); Protein modification > S-nitrosylation (9); Protein modification > S-glutathionylation (49); Protein modification > hydroxylation (19)
